AGORA2 Eggerthella sp 1 3 56FAA: Bile acid metabolism
Organism: Eggerthella sp 1 3 56FAA
33 reactions and 14 genes.

1. 12-alpha hydroxysteroid dehydrogenase, NAD+ dependent, cholate specific
   Cholate [extracellular space] + NAD+ [cytosol] ⇌ 12-Dehydrocholate [extracellular space] + H+ [cytosol] + NADH [cytosol]
   Genes: 665943.3.peg.2161

2. Cholate:CoA ligase (AMP-forming) (EC:6.2.1.7) cytoplasmic
   ATP + Cholate + CoA → AMP + choloyl-CoA(4-) + Diphosphate  (cytosol)
   Genes: 665943.3.1665_15.peg

3. NAD(P)-dependent 3-alpha-hydroxysteryl-CoA dehydrogenase, cholate 7-alpha/beta dehydroxylation pathway
   choloyl-CoA(4-) + NADP+ ⇌ 3-dehydro-Choloyl-CoA + H+ + NADPH  (cytosol)
   Genes: 665943.3.1675.peg or 665943.3.1676.peg or 665943.3.1677.peg

4. NAD(H)-dependent delta4-cholenoyl-CoA oxidoreductase, cholate 7-alpha/beta dehydroxylation pathway
   3-dehydro-Choloyl-CoA + NAD+ ⇌ 3-dehydro-delta-4,6-Lithocholate + H+ + NADH  (cytosol)
   Genes: 665943.3.1671_11_12.peg or 665943.3.1671_11_12.peg or 665943.3.1672_11_12.peg or 665943.3.1672_11_12.peg

5. NADP(H)-dependent delta4-cholenoyl-CoA oxidoreductase, cholate 7-alpha/beta dehydroxylation pathway
   3-dehydro-Choloyl-CoA + NADP+ ⇌ 3-dehydro-delta-4,6-Lithocholate + H+ + NADPH  (cytosol)
   Genes: 665943.3.1671_11_12.peg or 665943.3.1671_11_12.peg or 665943.3.1672_11_12.peg or 665943.3.1672_11_12.peg

6. Bile acid CoA-transferase (EC 2.8.3.25), cholate 7-alpha/beta dehydroxylation pathway
   3-dehydro-delta-4,6-Lithocholate + Cholate → 3-dehydro-delta-4-Choloate + choloyl-CoA(4-)  (cytosol)
   Genes: 665943.3.1665_15.peg

7. Bile acid 7-alpha dehydratase (EC 4.2.1.106), cholate 7-alpha/beta dehydroxylation pathway
   3-dehydro-delta-4-Choloate → 3-dehydro-delta-4,6-Deoxycholate + H2O  (cytosol)
   Genes: 665943.3.1678_13_14.peg or 665943.3.1678_13_14.peg

8. NAD(H)-dependent delta6-hydroxysteroid reductase, cholate 7-alpha/beta dehydroxylation pathway
   3-dehydro-delta-4,6-Deoxycholate + H+ + NADH ⇌ 3-dehydro-delta-4-Deoxycholate + NAD+  (cytosol)
   Genes: 665943.3.3045_17_18.peg or 665943.3.3045_17_18.peg

9. NAD(H)-dependent delta6-hydroxysteroid reductase, allo-DCA forming, cholate 7-alpha/beta dehydroxylation pathway
   3-dehydro-delta-4-Deoxycholate + H+ + NADH ⇌ 3-dehydro-Deoxycholate + NAD+  (cytosol)
   Genes: 665943.3.3045_17_18.peg or 665943.3.3045_17_18.peg

10. NAD(H)-dependent delta4-hydroxysteroid reductase, allo-DCA forming, cholate 7-alpha/beta dehydroxylation pathway
   3-dehydro-Deoxycholate + H+ + NADH ⇌ Allodeoxycholic acid + NAD+  (cytosol)
   Genes: 665943.3.3045_17_18.peg or 665943.3.3045_17_18.peg

11. NAD(H)-dependent delta4-hydroxysteroid reductase, cholate 7-alpha/beta dehydroxylation pathway
   3-dehydro-delta-4-Deoxycholate + H+ + NADH ⇌ 3-dehydro-Deoxycholate + NAD+  (cytosol)
   Genes: 665943.3.3045_17_18.peg or 665943.3.3045_17_18.peg

12. NAD(H)-dependent 3-alpha-hydroxysteroid reductase, cholate 7-alpha/beta dehydroxylation pathway
   3-dehydro-Deoxycholate + H+ + NADH ⇌ deoxycholic acid + NAD+  (cytosol)
   Genes: 665943.3.704.peg

13. Chenodeoxycholate:CoA ligase (AMP-forming) (EC:6.2.1.7) cytoplasmic
   chenodeoxycholate + ATP + CoA → AMP + chenodeoxycholoyl coenzyme a + Diphosphate  (cytosol)
   Genes: 665943.3.1665_15.peg

14. NAD(P)-dependent 3-alpha-hydroxysteryl-CoA dehydrogenase, chenodeoxycholate 7-alpha/beta dehydroxylation pathway
   chenodeoxycholoyl coenzyme a + NADP+ ⇌ 3-dehydro-Chenodeoxycholoyl-CoA + H+ + NADPH  (cytosol)
   Genes: 665943.3.1675.peg or 665943.3.1676.peg or 665943.3.1677.peg

15. NAD(H)-dependent delta4-cholenoyl-CoA oxidoreductase, chenodeoxycholate 7-alpha/beta dehydroxylation pathway
   3-dehydro-Chenodeoxycholoyl-CoA + NAD+ ⇌ 3-dehydro-delta-4-Chenodeoxycholoyl-CoA + H+ + NADH  (cytosol)
   Genes: 665943.3.1671_11_12.peg or 665943.3.1671_11_12.peg or 665943.3.1672_11_12.peg or 665943.3.1672_11_12.peg

16. NADP(H)-dependent delta4-cholenoyl-CoA oxidoreductase, chenodeoxycholate 7-alpha/beta dehydroxylation pathway
   3-dehydro-Chenodeoxycholoyl-CoA + NADP+ ⇌ 3-dehydro-delta-4-Chenodeoxycholoyl-CoA + H+ + NADPH  (cytosol)
   Genes: 665943.3.1671_11_12.peg or 665943.3.1671_11_12.peg or 665943.3.1672_11_12.peg or 665943.3.1672_11_12.peg

17. Bile acid CoA-transferase (EC 2.8.3.25), chenodeoxycholate 7-alpha/beta dehydroxylation pathway
   3-dehydro-delta-4-Chenodeoxycholoyl-CoA + chenodeoxycholate → 3-dehydro-delta-4-Chenodeoxycholate + chenodeoxycholoyl coenzyme a  (cytosol)
   Genes: 665943.3.1665_15.peg

18. Bile acid 7-alpha dehydratase (EC 4.2.1.106), chenodeoxycholate 7-alpha/beta dehydroxylation pathway
   3-dehydro-delta-4-Chenodeoxycholate → 3-dehydro-delta-4,6-Lithocholate + H2O  (cytosol)
   Genes: 665943.3.1678_13_14.peg or 665943.3.1678_13_14.peg

19. NAD(H)-dependent delta6-hydroxysteroid reductase, chenodeoxycholate & ursodeoxycholate 7-alpha/beta dehydroxylation pathway
   3-dehydro-delta-4,6-Lithocholate + H+ + NADH ⇌ 3-dehydro-delta-4-Lithocholate + NAD+  (cytosol)
   Genes: 665943.3.3045_17_18.peg or 665943.3.3045_17_18.peg

20. NAD(H)-dependent delta6-hydroxysteroid reductase, allo-LCA forming, chenodeoxycholate & ursodeoxycholate 7-alpha/beta dehydroxyl... <Preview truncated at 128 characters>
   3-dehydro-delta-4-Lithocholate + H+ + NADH ⇌ 3-dehydro-Lithocholate + NAD+  (cytosol)
   Genes: 665943.3.3045_17_18.peg or 665943.3.3045_17_18.peg

21. NAD(H)-dependent delta4-hydroxysteroid reductase, allo-LCA forming, chenodeoxycholate & ursodeoxycholate 7-alpha/beta dehydroxyl... <Preview truncated at 128 characters>
   3-dehydro-Lithocholate + H+ + NADH ⇌ Allolithocholic acid + NAD+  (cytosol)
   Genes: 665943.3.3045_17_18.peg or 665943.3.3045_17_18.peg

22. NAD(H)-dependent delta4-hydroxysteroid reductase, chenodeoxycholate & ursodeoxycholate 7-alpha/beta dehydroxylation pathway
   3-dehydro-delta-4-Lithocholate + H+ + NADH ⇌ 3-dehydro-Lithocholate + NAD+  (cytosol)
   Genes: 665943.3.3045_17_18.peg or 665943.3.3045_17_18.peg

23. NAD(H)-dependent 3-alpha-hydroxysteroid reductase , chenodeoxycholate & ursodeoxycholate 7-alpha/beta dehydroxylation pathway
   3-dehydro-Lithocholate + H+ + NADH ⇌ lithocholate + NAD+  (cytosol)
   Genes: 665943.3.704.peg

24. Ursodeoxycholate:CoA ligase (AMP-forming) (EC:6.2.1.7) cytoplasmic
   Ursodiol + ATP + CoA → AMP + Diphosphate + Ursodeoxycholoyl-CoA  (cytosol)
   Genes: 665943.3.1665_15.peg

25. NAD(P)-dependent 3-alpha-hydroxysteryl-CoA dehydrogenase, ursodeoxycholate 7-alpha/beta dehydroxylation pathway
   NADP+ + Ursodeoxycholoyl-CoA ⇌ 3-dehydro-Ursodeoxycholoyl-CoA + H+ + NADPH  (cytosol)
   Genes: 665943.3.1675.peg or 665943.3.1676.peg or 665943.3.1677.peg

26. NAD(H)-dependent delta4-cholenoyl-CoA oxidoreductase, ursodeoxycholate 7-alpha/beta dehydroxylation pathway
   3-dehydro-Ursodeoxycholoyl-CoA + NAD+ ⇌ 3-dehydro-delta-4-Ursodeoxycholoyl-CoA + H+ + NADH  (cytosol)
   Genes: 665943.3.1671_11_12.peg or 665943.3.1671_11_12.peg or 665943.3.1672_11_12.peg or 665943.3.1672_11_12.peg

27. NADP(H)-dependent delta4-cholenoyl-CoA oxidoreductase, ursodeoxycholate 7-alpha/beta dehydroxylation pathway
   3-dehydro-Ursodeoxycholoyl-CoA + NADP+ ⇌ 3-dehydro-delta-4-Ursodeoxycholoyl-CoA + H+ + NADPH  (cytosol)
   Genes: 665943.3.1671_11_12.peg or 665943.3.1671_11_12.peg or 665943.3.1672_11_12.peg or 665943.3.1672_11_12.peg

28. Bile acid CoA-transferase (EC 2.8.3.25), ursodeoxycholate 7-alpha/beta dehydroxylation pathway
   3-dehydro-delta-4-Ursodeoxycholoyl-CoA + Ursodiol → 3-dehydro-delta-4-Ursodeoxycholate + Ursodeoxycholoyl-CoA  (cytosol)
   Genes: 665943.3.1665_15.peg

29. Bile acid 7-alpha dehydratase (EC 4.2.1.106), ursodeoxycholate 7-alpha/beta dehydroxylation pathway
   3-dehydro-delta-4-Ursodeoxycholate → 3-dehydro-delta-4,6-Lithocholate + H2O  (cytosol)
   Genes: 665943.3.1678_13_14.peg or 665943.3.1678_13_14.peg

30. 3-alpha hydroxysteroid dehydrogenase, NAD+ dependent, cholate specific
   Cholate [extracellular space] + NAD+ [cytosol] ⇌ 3-Dehydrocholate [extracellular space] + H+ [cytosol] + NADH [cytosol]
   Genes: 665943.3.peg.2620 or 665943.3.peg.305

31. 3-beta hydroxysteroid dehydrogenase, NAD+ dependent, isocholate specific
   Isocholate [extracellular space] + NAD+ [cytosol] ⇌ 3-Dehydrocholate [extracellular space] + H+ [cytosol] + NADH [cytosol]
   Genes: 665943.3.peg.1509 or 665943.3.peg.2746

32. 3-alpha hydroxysteroid dehydrogenase, NAD+ dependent, chenodeoxycholate specific
   chenodeoxycholate [extracellular space] + NAD+ [cytosol] ⇌ 3-Dehydrochenodeoxycholate [extracellular space] + H+ [cytosol] + NADH [cytosol]
   Genes: 665943.3.peg.2620 or 665943.3.peg.305

33. 3-beta hydroxysteroid dehydrogenase, NAD+ dependent, isochenodeoxycholate specific
   Isochenodeoxycholate [extracellular space] + NAD+ [cytosol] ⇌ 3-Dehydrochenodeoxycholate [extracellular space] + H+ [cytosol] + NADH [cytosol]
   Genes: 665943.3.peg.1509 or 665943.3.peg.2746

Genes: 665943.3.peg.2161, 665943.3.1675.peg, 665943.3.1676.peg, 665943.3.1677.peg, 665943.3.1671_11_12.peg, 665943.3.1672_11_12.peg, 665943.3.1678_13_14.peg, 665943.3.1665_15.peg, 665943.3.3045_17_18.peg, 665943.3.704.peg, 665943.3.peg.2620, 665943.3.peg.305, 665943.3.peg.1509, 665943.3.peg.2746